Citrate cycle (TCA cycle) - Sulfitobacter faviae
KEGG pathway sfav00020
Organism: Sulfitobacter faviae (Prokaryotes > Bacteria > Alphaproteobacteria > Sulfitobacter)
Genes are placed on KEGG's reference pathway by orthology. The organism may not use every step.
Class: Metabolism > Carbohydrate metabolism

Citrate cycle (TCA cycle, Krebs cycle) (module M00009, complete in this genome):
1) Acetyl-CoA + Oxaloacetate <=> Citrate. Citrate + CoA <=> Acetyl-CoA + H2O + Oxaloacetate (R00351, EC 2.3.3.1). Catalysed by citrate synthase: PL335_08720.
2) Citrate <=> Isocitrate. Citrate <=> cis-Aconitate + H2O (R01325, EC 4.2.1.3). Catalysed by aconitate hydratase A / 2-methylisocitrate dehydratase: acnA (PL335_09885). Then: Isocitrate <=> cis-Aconitate + H2O (R01900, EC 4.2.1.3). Catalysed by aconitate hydratase A / 2-methylisocitrate dehydratase: acnA. Alternatively: Citrate <=> Isocitrate (R01324, EC 4.2.1.3). Catalysed by aconitate hydratase A / 2-methylisocitrate dehydratase: acnA.
3) Isocitrate => 2-Oxoglutarate. Isocitrate + NADP+ <=> Oxalosuccinate + NADPH + H+ (R01899, EC 1.1.1.42). Catalysed by isocitrate dehydrogenase: PL335_00030, PL335_07460. Then: Oxalosuccinate <=> 2-Oxoglutarate + CO2 (R00268, EC 1.1.1.42). Catalysed by isocitrate dehydrogenase: PL335_00030, PL335_07460. Alternatively: Isocitrate + NADP+ <=> 2-Oxoglutarate + CO2 + NADPH + H+ (R00267, EC 1.1.1.42). Catalysed by isocitrate dehydrogenase: PL335_00030, PL335_07460.
4) 2-Oxoglutarate + Enzyme N6-(lipoyl)lysine => [Dihydrolipoyllysine-residue succinyltransferase] S-succinyldihydrolipoyllysine. 2-Oxoglutarate + Thiamin diphosphate <=> 3-Carboxy-1-hydroxypropyl-ThPP + CO2 (R00621, EC 1.2.4.2). Catalysed by 2-oxoglutarate dehydrogenase E1 component: PL335_11885. Then: 3-Carboxy-1-hydroxypropyl-ThPP + Enzyme N6-(lipoyl)lysine <=> [Dihydrolipoyllysine-residue succinyltransferase] S-succinyldihydrolipoyllysine + Thiamin diphosphate (R03316, EC 1.2.4.2). Catalysed by 2-oxoglutarate dehydrogenase E1 component: PL335_11885. Alternatively: 2-Oxoglutarate + Enzyme N6-(lipoyl)lysine <=> [Dihydrolipoyllysine-residue succinyltransferase] S-succinyldihydrolipoyllysine + CO2 (R01700, EC 1.2.4.2). Catalysed by 2-oxoglutarate dehydrogenase E1 component: PL335_11885.
5) [Dihydrolipoyllysine-residue succinyltransferase] S-succinyldihydrolipoyllysine <=> Succinyl-CoA + Enzyme N6-(dihydrolipoyl)lysine. Succinyl-CoA + Enzyme N6-(dihydrolipoyl)lysine <=> CoA + [Dihydrolipoyllysine-residue succinyltransferase] S-succinyldihydrolipoyllysine (R02570, EC 2.3.1.61). Catalysed by 2-oxoglutarate dehydrogenase E2 component (dihydrolipoamide succinyltransferase): odhB (PL335_11890).
6) Enzyme N6-(dihydrolipoyl)lysine <=> Enzyme N6-(lipoyl)lysine. Enzyme N6-(dihydrolipoyl)lysine + NAD+ <=> Enzyme N6-(lipoyl)lysine + NADH + H+ (R07618, EC 1.8.1.4). Catalysed by dihydrolipoyl dehydrogenase: lpdA (PL335_09025), lpdA (PL335_11910).
7) Succinyl-CoA <=> Succinate. ATP + Succinate + CoA <=> ADP + Orthophosphate + Succinyl-CoA (R00405, EC 6.2.1.5). Catalysed by succinyl-CoA synthetase alpha subunit: sucD (PL335_11880); succinyl-CoA synthetase beta subunit: sucC (PL335_11865).
8) Succinate <=> Fumarate. Quinone + Succinate <=> Hydroquinone + Fumarate (R02164, EC 1.3.5.1). Catalysed by succinate dehydrogenase flavoprotein subunit: sdhA (PL335_11815); succinate dehydrogenase iron-sulfur subunit: PL335_11805; succinate dehydrogenase cytochrome b subunit: sdhC (PL335_11825); succinate dehydrogenase membrane anchor subunit: sdhD (PL335_11820).
9) Fumarate <=> (S)-Malate. (S)-Malate <=> Fumarate + H2O (R01082, EC 4.2.1.2). Catalysed by fumarate hydratase, class II: fumC (PL335_08075).
10) (S)-Malate <=> Oxaloacetate. (S)-Malate + NAD+ <=> Oxaloacetate + NADH + H+ (R00342, EC 1.1.1.37). Catalysed by malate dehydrogenase: mdh (PL335_11830).

Pyruvate oxidation, pyruvate => acetyl-CoA (module M00307, complete in this genome):
1) Pyruvate + Thiamin diphosphate => 2-(alpha-Hydroxyethyl)thiamine diphosphate. Pyruvate + Thiamin diphosphate <=> 2-(alpha-Hydroxyethyl)thiamine diphosphate + CO2 (R00014, EC 1.2.4.1). Catalysed by pyruvate dehydrogenase E1 component subunit alpha: pdhA (PL335_09090); pyruvate dehydrogenase E1 component subunit beta: PL335_09095; pyruvate dehydrogenase E1 component: PL335_15625.
2) 2-(alpha-Hydroxyethyl)thiamine diphosphate + Enzyme N6-(lipoyl)lysine <=> [Dihydrolipoyllysine-residue acetyltransferase] S-acetyldihydrolipoyllysine + Thiamin diphosphate (R03270, EC 1.2.4.1). Catalysed by pyruvate dehydrogenase E1 component subunit alpha: pdhA; pyruvate dehydrogenase E1 component subunit beta: PL335_09095; pyruvate dehydrogenase E1 component: PL335_15625.
3) [Dihydrolipoyllysine-residue acetyltransferase] S-acetyldihydrolipoyllysine <=> Acetyl-CoA + Enzyme N6-(dihydrolipoyl)lysine. Acetyl-CoA + Enzyme N6-(dihydrolipoyl)lysine <=> CoA + [Dihydrolipoyllysine-residue acetyltransferase] S-acetyldihydrolipoyllysine (R02569, EC 2.3.1.12). Catalysed by pyruvate dehydrogenase E2 component (dihydrolipoyllysine-residue acetyltransferase): PL335_09100.
Alternative to steps 1-3: Pyruvate => Acetyl-CoA. Pyruvate + CoA + NAD+ <=> Acetyl-CoA + CO2 + NADH + H+ (R00209, EC 1.2.1.104). Catalysed by pyruvate dehydrogenase E1 component subunit alpha: pdhA; pyruvate dehydrogenase E1 component subunit beta: PL335_09095; pyruvate dehydrogenase E1 component: PL335_15625; dihydrolipoyl dehydrogenase: lpdA; pyruvate dehydrogenase E2 component (dihydrolipoyllysine-residue acetyltransferase): PL335_09100.
4) Enzyme N6-(dihydrolipoyl)lysine <=> Enzyme N6-(lipoyl)lysine. Reaction R07618 (lpdA), as in step 6 of module M00009.

Further reactions:
Oxaloacetate => Phosphoenolpyruvate. ATP + Oxaloacetate <=> ADP + Phosphoenolpyruvate + CO2 (R00341, EC 4.1.1.49). Catalysed by phosphoenolpyruvate carboxykinase (ATP): PL335_14155.
Pyruvate => Oxaloacetate. ATP + Pyruvate + HCO3- <=> ADP + Orthophosphate + Oxaloacetate (R00344, EC 6.4.1.1). Catalysed by pyruvate carboxylase: PL335_05225.

Modules complete in this genome:
Citrate cycle, first carbon oxidation, oxaloacetate => 2-oxoglutarate (M00010)
Citrate cycle, second carbon oxidation, 2-oxoglutarate => oxaloacetate (M00011)
Gluconeogenesis, oxaloacetate => fructose-6P (M00003)
Citrate cycle (TCA cycle, Krebs cycle) (M00009)
Pyruvate oxidation, pyruvate => acetyl-CoA (M00307)
